EMBL GEMs Marinobacter zhejiangensis CGMCC 1 7061: Glycine and Serine Metabolism
Organism: Marinobacter zhejiangensis CGMCC 1 7061
5 reactions and 6 genes.
The model file names no subsystems; reactions are grouped by the subsystem or pathway that their identifiers have in BiGG, VMH, KEGG or MetaCyc, so a group may be only a fragment of its pathway.

reaction | equation | compartment | EC | gene rule | PMID
Phosphoglycerate dehydrogenase | 3-Phospho-D-glycerate + NAD+ -> 3-Phosphohydroxypyruvate + H+ + NADH | cytosol | 1.1.1.95 | WP_092022737.1 | -
Phosphoserine transaminase | 3-Phosphohydroxypyruvate + L-Glutamate -> 2-Oxoglutarate + O-Phospho-L-serine | cytosol | 2.6.1.52 | WP_092021542.1 | -
Phosphoserine phosphatase (L-serine) | H2O + O-Phospho-L-serine -> Phosphate + L-Serine | cytosol | 3.1.3.3 | WP_092020233.1 or WP_092022802.1 or WP_092024934.1 | -
Glycine hydroxymethyltransferase, reversible | L-Serine + 5,6,7,8-Tetrahydrofolate <-> Glycine + H2O + 5,10-Methylenetetrahydrofolate | cytosol | 2.1.2.1 | WP_092024270.1 | -
L-threonine dehydrogenase | NAD+ + L-Threonine -> L-2-Amino-3-oxobutanoate + H+ + NADH | cytosol | 1.1.1.103 | - | -

Genes: WP_092024270.1, WP_092022737.1, WP_092021542.1, WP_092020233.1, WP_092022802.1, WP_092024934.1